ZNF441: predicted functional interactions
Reactome functional interaction network. Organism: Homo sapiens.

- ZNF441 has a predicted functional interaction (classifier score) with KLF16 (0.89), SCRT1 (0.89), ZBTB11 (0.89), ZFP1 (0.89), ZFP14 (0.89), ZFP28 (0.89), ZFP3 (0.89), ZFP30 (0.89), ZFP41 (0.91), ZFP57 (0.89), ZFP62 (0.91), ZFP69 (0.89), ZFP82 (0.89), ZFP90 (0.89), ZFP92 (0.89), ZIK1 (0.91), ZIM3 (0.89), ZNF10 (0.89), ZNF100 (0.89), ZNF114 (0.89), ZNF12 (0.89), ZNF121 (0.89), ZNF124 (0.89), ZNF132 (0.89), ZNF135 (0.89), ZNF136 (0.93), ZNF140 (0.89), ZNF141 (0.88), ZNF142 (0.92), ZNF154 (0.89), ZNF155 (0.89), ZNF157 (0.89), ZNF160 (0.88), ZNF169 (0.88), ZNF17 (0.89), ZNF180 (0.89), ZNF181 (0.89), ZNF182 (0.89), ZNF184 (0.89), ZNF189 (0.89), ZNF19 (0.89), ZNF195 (0.89), ZNF20 (0.89), ZNF213 (0.89), ZNF214 (0.88), ZNF221 (0.89), ZNF222 (0.89), ZNF223 (0.89), ZNF23 (0.88), ZNF230 (0.89), ZNF233 (0.89), ZNF234 (0.89), ZNF235 (0.89), ZNF248 (0.89), ZNF25 (0.88), ZNF250 (0.89), ZNF251 (0.89), ZNF253 (0.89), ZNF256 (0.88), ZNF257 (0.89), ZNF264 (0.89), ZNF266 (0.89), ZNF273 (0.89), ZNF28 (0.89), ZNF283 (0.89), ZNF284 (0.89), ZNF285 (0.91), ZNF286A (0.89), ZNF286B (0.89), ZNF296 (0.89), ZNF30 (0.89), ZNF300 (0.88), ZNF304 (0.89), ZNF311 (0.89), ZNF324 (0.89), ZNF324B (0.89), ZNF331 (0.89), ZNF333 (0.89), ZNF334 (0.89), ZNF337 (0.91), ZNF33A (0.89), ZNF341 (0.91), ZNF343 (0.89), ZNF347 (0.89), ZNF354A (0.89), ZNF354B (0.88), ZNF354C (0.89), ZNF358 (0.89), ZNF37A (0.89), ZNF383 (0.89), ZNF391 (0.89), ZNF398 (0.89), ZNF404 (0.91), ZNF408 (0.89), ZNF410 (0.90), ZNF415 (0.88), ZNF416 (0.89), ZNF417 (0.88), ZNF418 (0.89), ZNF419 (0.89), ZNF425 (0.89), ZNF426 (0.91), ZNF430 (0.89), ZNF432 (0.89), ZNF439 (0.89), ZNF44 (0.92), ZNF440 (0.90), ZNF442 (0.91), ZNF45 (0.89), ZNF454 (0.89), ZNF460 (0.89), ZNF461 (0.89), ZNF467 (0.89), ZNF468 (0.89), ZNF470 (0.89), ZNF471 (0.89), ZNF479 (0.89), ZNF480 (0.89), ZNF483 (0.91), ZNF486 (0.89), ZNF491 (0.88), ZNF492 (0.89), ZNF502 (0.89), ZNF506 (0.88), ZNF510 (0.89), ZNF514 (0.89), ZNF519 (0.89), ZNF524 (0.89), ZNF527 (0.89), ZNF528 (0.89), ZNF529 (0.89), ZNF530 (0.91), ZNF534 (0.89), ZNF543 (0.89), ZNF546 (0.89), ZNF547 (0.89), ZNF548 (0.91), ZNF549 (0.89), ZNF550 (0.89), ZNF551 (0.89), ZNF552 (0.89), ZNF554 (0.89), ZNF555 (0.89), ZNF556 (0.89), ZNF557 (0.89), ZNF558 (0.89), ZNF559 (0.91), ZNF560 (0.89), ZNF561 (0.89), ZNF562 (0.89).
- ZNF441 has a predicted functional interaction (classifier score) with ZNF563 (0.88), ZNF564 (0.90), ZNF565 (0.89), ZNF566 (0.89), ZNF570 (0.89), ZNF571 (0.89), ZNF573 (0.89), ZNF577 (0.89), ZNF578 (0.89), ZNF582 (0.89), ZNF583 (0.89), ZNF584 (0.89), ZNF586 (0.89), ZNF587 (0.89), ZNF596 (0.88), ZNF599 (0.91), ZNF605 (0.89), ZNF610 (0.89), ZNF611 (0.89), ZNF614 (0.89), ZNF616 (0.89), ZNF619 (0.89), ZNF620 (0.89), ZNF623 (0.89), ZNF626 (0.89), ZNF627 (0.88), ZNF628 (0.89), ZNF630 (0.89), ZNF646 (0.89), ZNF648 (0.89), ZNF660 (0.89), ZNF662 (0.88), ZNF664 (0.91), ZNF665 (0.89), ZNF669 (0.89), ZNF670 (0.89), ZNF674 (0.89), ZNF676 (0.89), ZNF677 (0.91), ZNF679 (0.89), ZNF680 (0.89), ZNF682 (0.89), ZNF684 (0.89), ZNF689 (0.89), ZNF69 (0.89), ZNF692 (0.89), ZNF696 (0.89), ZNF7 (0.89), ZNF70 (0.89), ZNF700 (0.90), ZNF701 (0.89), ZNF705A (0.89), ZNF705G (0.89), ZNF707 (0.89), ZNF713 (0.89), ZNF714 (0.89), ZNF716 (0.89), ZNF718 (0.89), ZNF721 (0.89), ZNF730 (0.89), ZNF732 (0.89), ZNF736 (0.88), ZNF737 (0.89), ZNF740 (0.89), ZNF749 (0.89), ZNF75A (0.88), ZNF761 (0.89), ZNF764 (0.89), ZNF765 (0.89), ZNF766 (0.89), ZNF768 (0.89), ZNF77 (0.89), ZNF772 (0.89), ZNF773 (0.89), ZNF774 (0.89), ZNF775 (0.89), ZNF776 (0.89), ZNF777 (0.89), ZNF778 (0.89), ZNF780A (0.88), ZNF785 (0.89), ZNF789 (0.89), ZNF79 (0.89), ZNF790 (0.89), ZNF791 (0.92), ZNF792 (0.89), ZNF793 (0.88), ZNF8 (0.88), ZNF80 (0.89), ZNF800 (0.89), ZNF805 (0.89), ZNF81 (0.89), ZNF813 (0.89), ZNF816 (0.89), ZNF823 (0.88), ZNF837 (0.89), ZNF84 (0.89), ZNF844 (0.90), ZNF846 (0.89), ZNF860 (0.89), ZNF875 (0.89), ZNF879 (0.89), ZNF891 (0.88), ZNF98 (0.89), ZSCAN2 (0.89).